Organism: Bacillus mesophilus. Proteins placed by automatic annotation (unreviewed entries).

Other members. Genes: G4D63_14500 (A0A6M0Q983)

Pathway: butanoate metabolism (lipid metabolism) in Bacillus mesophilus.
